Organism: Novosphingobium chloroacetimidivorans. Proteins placed by automatic annotation (unreviewed entries).

Sub-pathway: glutathione from L-cysteine and L-glutamate
Step 2 of 2: glutathione synthase (EC 6.3.2.3). Genes: gshB (HNO88_000047, A0A7W7K5P5)
  gamma-L-glutamyl-L-cysteine + glycine + ATP = glutathione + ADP + phosphate + H(+) [RHEA:13557]

Pathway: glutathione biosynthesis (sulfur metabolism) in Novosphingobium chloroacetimidivorans.
